Lipid IV(A) biosynthesis in Fluviicola taffensis DSM 16823

Class: Glycolipid biosynthesis. Proteins placed by automatic annotation (unreviewed entries).

Sub-pathway: lipid IV(A) from (3R)-3-hydroxytetradecanoyl-[acyl-carrier-protein] and UDP-N-acetyl-alpha-D-glucosamine
Step 2 of 6: UDP-3-O-acyl-N-acetylglucosamine deacetylase (EC 3.5.1.108); 3-hydroxyacyl-[acyl-carrier-protein] dehydratase (EC 4.2.1.59). Genes: fabZ (Fluta_0268, F2ICQ0)
  a UDP-3-O-[(3R)-3-hydroxyacyl]-N-acetyl-alpha-D-glucosamine + H2O = a UDP-3-O-[(3R)-3-hydroxyacyl]-alpha-D-glucosamine + acetate [RHEA:67816]
  a (3R)-hydroxyacyl-[ACP] = a (2E)-enoyl-[ACP] + H2O [RHEA:13097]
Step 6 of 6: tetraacyldisaccharide 4'-kinase (EC 2.7.1.130). Genes: lpxK (Fluta_2848, F2IHP9)
  a lipid A disaccharide + ATP = a lipid IVA + ADP + H(+) [RHEA:67840]
